IMP biosynthesis via de novo pathway in Lactobacillus selangorensis

Class: Purine metabolism. Proteins placed by automatic annotation (unreviewed entries).

Sub-pathway: 5-amino-1-(5-phospho-D-ribosyl)imidazole-4-carboxamide from 5-amino-1-(5-phospho-D-ribosyl)imidazole-4-carboxylate
Step 2 of 2: adenylosuccinate lyase (EC 4.3.2.2). Genes: IV40_GL000543 (A0A0R2FMX1)
  N(6)-(1,2-dicarboxyethyl)-AMP = fumarate + AMP [RHEA:16853]
  (2S)-2-[5-amino-1-(5-phospho-beta-D-ribosyl)imidazole-4-carboxamido]succinate = 5-amino-1-(5-phospho-beta-D-ribosyl)imidazole-4-carboxamide + fumarate [RHEA:23920]
